Type II secretion/Type IV pili in Tistrella mobilis KA081020-065

Genome GCF_000264455.2 (Alphaproteobacteria); 7 of 27 orthologous groups present.

- GspC, Type II secretion system/type IV pili GspC/PulC/PilP protein, contains PDZ domain (COG3031): TMO_RS13125 (WP_014746121.1, 490 aa)
- GspD, Type II/type III secretion systems/type IV pilus secretin GspD/PulD/PilQ/YscC/InvG/EscC/HrcC,GspD/ SctC family (COG1450): TMO_RS09660 (WP_014745438.1, 590 aa), TMO_RS14765 (WP_014746445.1, 514 aa)
- GspE, Type II secretion system/type IV pilus assembly ATPase GspE/PulE/PilB (COG2804): TMO_RS09635 (WP_014745433.1, 562 aa)
- GspF, Type II secretion system/type IV pilus membrane platform protein GspF/PulF/PilC (COG1459): TMO_RS09640 (WP_014745434.1, 431 aa)
- GspO, Type II secretion system/type IV prepilin peptidase GspO/PulO/PilD (COG1989): TMO_RS29200 (WP_014744915.1, 264 aa)
- GspO, Type II secretion system/type IV prepilin peptidase GspO/PulO/PilD (COG2165): TMO_RS09665 (WP_228382310.1, 250 aa)
- PilJ, PilJ domain of type IV pilus chemoreceptor PilJ (COG6004): TMO_RS10835 (WP_187297771.1, 496 aa)
Not found in this genome: EpsS (COG6003), FimT (COG4970), GspL (COG4972), GspM (COG3166), GspN (COG6001), GspS (COG6002), ComE (COG4796), PulJ (COG4795), PilO (COG3167), FimV (COG3170), PilA (COG4969), PilE (COG4968), PilF (COG3063), PilT (COG2805), PilV (COG4967), PilW (COG4966), PilX (COG4726), PilY1 (COG3419), PilX2 (COG6006), PilY2 (COG6005)
